Organism: Paenibacillus faecis. Proteins placed by automatic annotation (unreviewed entries).

Sub-pathway: L-seryl-tRNA(Sec) from L-serine and tRNA(Sec)
Step 1 of 1: serine--tRNA ligase (EC 6.1.1.11). Genes: serS (FRY98_17680, A0A5D0CU42)
  tRNA(Sec) + L-serine + ATP = L-seryl-tRNA(Sec) + AMP + diphosphate + H(+) [RHEA:42580]
  tRNA(Ser) + L-serine + ATP = L-seryl-tRNA(Ser) + AMP + diphosphate + H(+) [RHEA:12292]

Pathway: selenocysteinyl-tRNA(Sec) biosynthesis (aminoacyl-trna biosynthesis) in Paenibacillus faecis.
